Central Metabolism in Nocardiopsis alba ATCC BAA 2165
Subsystem of EMBL GEMs Nocardiopsis alba ATCC BAA 2165, a genome-scale metabolic model of Nocardiopsis alba ATCC BAA 2165. It holds 6 reactions and 10 genes.
The model file names no subsystems; reactions are grouped by the subsystem or pathway that their identifiers have in BiGG, VMH, KEGG or MetaCyc, so a group may be only a fragment of its pathway.

1. Fumarate reductase / succinate dehydrogenase (irreversible) (periplasmic, membrane potential dissipating) (FRD2rpp)
   Menaquinone 8 [cytosol] + Succinate [cytosol] + 2 H+ [periplasm] -> Fumarate [cytosol] + 2 H+ [cytosol] + Menaquinol 8 [cytosol]
   Genes: AC3XPO_RS04035 [WP_014913004_1] and AC3XPO_RS04030 [WP_014913164_1] and AC3XPO_RS04025 [WP_081536465_1]

2. Glycerol-3-phosphate dehydrogenase (FAD) (G3PD), EC 1.1.99.5
   FAD + Glycerol 3-phosphate -> Dihydroxyacetone phosphate + FADH2  (cytosol)
   Genes: WP_014909060.1

3. Gamma-hydroxybutyrate dehydrogenase (NADPH) (GHBDHy), EC 1.1.1.-, 1.1.1.
   H+ + NADPH + Succinic semialdehyde <-> Gamma-hydroxybutyrate + NADP+  (cytosol)
   Genes: WP_014910993.1

4. Isobutyryl-CoA mutase (IBTMr), EC 5.4.99.13
   Butanoyl-CoA <-> Isobutyryl-CoA  (cytosol)
   Genes: WP_014908982.1 and icmB [WP_014911485_1]

5. Inositol 2-dehydrogenase (INS2D), EC 1.1.1.18
   Myo-Inositol + NAD+ -> H+ + NADH + 2-Inosose  (cytosol)
   Genes: WP_014911197.1 or WP_014912978.1

6. Pyruvate,phosphate dikinase. (PPDK), EC 2.7.9.1
   ATP + Phosphate + Pyruvate -> AMP + H+ + Phosphoenolpyruvate + Diphosphate  (cytosol)
   Genes: WP_014912177.1

Genes: AC3XPO_RS04035, AC3XPO_RS04030, AC3XPO_RS04025, WP_014909060.1, WP_014910993.1, WP_014908982.1, icmB, WP_014911197.1, WP_014912978.1, WP_014912177.1